Pathway: Mitophagy - yeast - Kwoniella shivajii
KEGG pathway ksh04139
Organism: Kwoniella shivajii (Eukaryotes > Fungi > Basidiomycetes > Tremellomycetes)
Genes are placed on KEGG's reference pathway by orthology. The organism may not use every step.
Class: Cellular Processes > Transport and catabolism

[Interactions and regulation (reference wiring, genes placed by orthology)]
Sirolimus (JAN/USAN/INN) is linked to IL334_005860 (relation type not given).
IL334_005860 activates the complex of IL334_004362 + IL334_002821.

[Genes]
IL334_005860 (87957990): (RefSeq) uncharacterized protein [K07203; EC 2.7.11.1]
IL334_004362 (87956493): (RefSeq) uncharacterized protein [K11088]
IL334_002821 (87954952): (RefSeq) uncharacterized protein [K11644]
IL334_007834 (87959964): (RefSeq) uncharacterized protein [K08955; EC 3.4.24.-]
IL334_001164 (87953295): (RefSeq) uncharacterized protein [K02677; EC 2.7.11.13]
